Oxidative phosphorylation - Gloeobacter morelensis
KEGG pathway gml00190
Organism: Gloeobacter morelensis (Prokaryotes > Bacteria > Cyanobacteriota > Gloeobacter)
Derived from the reference map by orthology, which does not show that the pathway is active here.
Class: Metabolism > Energy metabolism

Reactions:
* Succinate + Quinone => Fumarate + Hydroquinone. Quinone + Succinate <=> Hydroquinone + Fumarate (R02164, EC 1.3.5.1). Catalysed by succinate dehydrogenase flavoprotein subunit: ISF26_21520; succinate dehydrogenase iron-sulfur subunit: ISF26_20390.
* Ubiquinone + NADH + H+ => Ubiquinol + NAD+. Ubiquinone + NADH + H+ + 4 H+ <=> Ubiquinol + NAD+ + 4 H+ (R11945, EC 7.1.1.2). Catalysed by NAD(P)H-quinone oxidoreductase subunit 1: nuoH (ISF26_01940); NAD(P)H-quinone oxidoreductase subunit 2: ISF26_07465; NAD(P)H-quinone oxidoreductase subunit 3: ISF26_15605; NAD(P)H-quinone oxidoreductase subunit 4: ISF26_08160, ISF26_12415, ISF26_12450, ISF26_22850; NAD(P)H-quinone oxidoreductase subunit 4L: nuoK (ISF26_15880); NAD(P)H-quinone oxidoreductase subunit 5: ISF26_08155, ISF26_12410, ISF26_12455, nuoL (ISF26_22305); NAD(P)H-quinone oxidoreductase subunit 6: ISF26_15885; NAD(P)H-quinone oxidoreductase subunit H: ISF26_14860, ISF26_20365; NAD(P)H-quinone oxidoreductase subunit I: ndhI (ISF26_15890); NAD(P)H-quinone oxidoreductase subunit J: ISF26_14815, ISF26_15615; NAD(P)H-quinone oxidoreductase subunit K: nuoB (ISF26_14820), ISF26_15610; NAD(P)H-quinone oxidoreductase subunit M: ISF26_06450; NAD(P)H-quinone oxidoreductase subunit N: ISF26_07145.

Other genes on the map:
* ISF26_13345: FAD-dependent oxidoreductase [K03885; EC 1.6.5.9]
* ISF26_20385: CoB--CoM heterodisulfide reductase iron-sulfur subunit
* ISF26_10480: protoheme IX farnesyltransferase [K02257; EC 2.5.1.141]
* ISF26_10500: heme-copper oxidase subunit III [K02276; EC 7.1.1.9]
* ctaD (ISF26_10495): cytochrome c oxidase subunit I [K02274; EC 7.1.1.9]
* coxB (ISF26_10490): cytochrome c oxidase subunit II [K02275; EC 7.1.1.9]
* ISF26_10485: heme
* ISF26_11355: cytochrome ubiquinol oxidase subunit I [K00425; EC 7.1.1.7]
* cydB (ISF26_11350): cytochrome d ubiquinol oxidase subunit II [K00426; EC 7.1.1.7]
* ISF26_20580: F0F1 ATP synthase subunit alpha [K02111; EC 7.1.2.2, 7.2.2.1]
* atpD (ISF26_22160): F0F1 ATP synthase subunit beta [K02112; EC 7.1.2.2, 7.2.2.1]
* ISF26_19950: F0F1 ATP synthase subunit gamma [K02115]
* ISF26_20575: F0F1 ATP synthase subunit delta [K02113]
* atpC (ISF26_22150): ATP synthase F1 subunit epsilon [K02114]
* ISF26_20555: F0F1 ATP synthase subunit
* ISF26_20565: F0F1 ATP synthase subunit B' [K02109]
* ISF26_20570: F0F1 ATP synthase subunit
* atpE (ISF26_20560): ATP synthase F0 subunit [K02110]

Modules complete in this genome:
* NAD(P)H:quinone oxidoreductase, chloroplasts and cyanobacteria (M00145)
* Cytochrome c oxidase, prokaryotes (M00155)
* F-type ATPase, prokaryotes and chloroplasts (M00157)
